A KEGG organism pathway
Organism: Lysinibacillus xylanilyticus (Prokaryotes > Bacteria > Bacilli > Lysinibacillus)
Genes are placed on KEGG's reference pathway by orthology. The organism may not use every step.
Only part of this genome's gene assignments is listed here.

Genes:
* rpoN (ACQCPS_06460): RNA polymerase sigma-54 factor [K03092]
* rpoN (ACQCPS_18005): RNA polymerase sigma-54 factor [K03092]
* dltA (ACQCPS_21880): D-alanine--poly(phosphoribitol) ligase subunit 1 [K03367; EC 6.1.1.13]

The pathway described above: Two-component system - Lysinibacillus xylanilyticus
KEGG pathway lxn02020
Class: Environmental Information Processing > Signal transduction
